# Purine metabolism - Stutzerimonas zhaodongensis
KEGG pathway pzd00230
Organism: Stutzerimonas zhaodongensis (Prokaryotes > Bacteria > other Gammaproteobacteria > Stutzerimonas)
Derived from the reference map by orthology, which does not show that the pathway is active here.
Class: Metabolism > Nucleotide metabolism

De novo purine biosynthesis, PRPP + glutamine => IMP (module M00048, complete in this genome)
(1) 5-Phospho-alpha-D-ribose 1-diphosphate + L-Glutamine => 5-Phosphoribosylamine. 5-Phosphoribosylamine + Diphosphate + L-Glutamate <=> L-Glutamine + 5-Phospho-alpha-D-ribose 1-diphosphate + H2O (R01072, EC 2.4.2.14). Catalysed by amidophosphoribosyltransferase: purF (KQ248_13230).
(2) 5-Phosphoribosylamine => 5'-Phosphoribosylglycinamide. ATP + 5-Phosphoribosylamine + Glycine <=> ADP + Orthophosphate + 5'-Phosphoribosylglycinamide (R04144, EC 6.3.4.13). Catalysed by phosphoribosylamine---glycine ligase: purD (KQ248_09980).
(3) 5'-Phosphoribosylglycinamide => 5'-Phosphoribosyl-N-formylglycinamide. 10-Formyltetrahydrofolate + 5'-Phosphoribosylglycinamide <=> Tetrahydrofolate + 5'-Phosphoribosyl-N-formylglycinamide (R04325, EC 2.1.2.2). Catalysed by phosphoribosylglycinamide formyltransferase 1: purN (KQ248_19070). Alternatively: Formate + ATP + 5'-Phosphoribosylglycinamide <=> ADP + Orthophosphate + 5'-Phosphoribosyl-N-formylglycinamide (R06974, EC 6.3.1.21). Catalysed by phosphoribosylglycinamide formyltransferase 2: purT (KQ248_20845).
(4) 5'-Phosphoribosyl-N-formylglycinamide => 2-(Formamido)-N1-(5'-phosphoribosyl)acetamidine. ATP + 5'-Phosphoribosyl-N-formylglycinamide + L-Glutamine + H2O <=> ADP + Orthophosphate + 2-(Formamido)-N1-(5'-phosphoribosyl)acetamidine + L-Glutamate (R04463, EC 6.3.5.3). Catalysed by phosphoribosylformylglycinamidine synthase: purL (KQ248_20890).
(5) 2-(Formamido)-N1-(5'-phosphoribosyl)acetamidine => Aminoimidazole ribotide. ATP + 2-(Formamido)-N1-(5'-phosphoribosyl)acetamidine <=> ADP + Orthophosphate + Aminoimidazole ribotide (R04208, EC 6.3.3.1). Catalysed by phosphoribosylformylglycinamidine cyclo-ligase: purM (KQ248_19065).
(6) Aminoimidazole ribotide => 5-Carboxyamino-1-(5-phospho-D-ribosyl)imidazole. ATP + Aminoimidazole ribotide + HCO3- <=> ADP + Orthophosphate + 5-Carboxyamino-1-(5-phospho-D-ribosyl)imidazole (R07404, EC 6.3.4.18). Catalysed by 5-(carboxyamino)imidazole ribonucleotide synthase: KQ248_05770.
(7) 5-Carboxyamino-1-(5-phospho-D-ribosyl)imidazole <=> 1-(5-Phospho-D-ribosyl)-5-amino-4-imidazolecarboxylate (R07405, EC 5.4.99.18). Catalysed by 5-(carboxyamino)imidazole ribonucleotide mutase: purE (KQ248_05765).
(8) 1-(5-Phospho-D-ribosyl)-5-amino-4-imidazolecarboxylate <=> 1-(5'-Phosphoribosyl)-5-amino-4-(N-succinocarboxamide)-imidazole. ATP + 1-(5-Phospho-D-ribosyl)-5-amino-4-imidazolecarboxylate + L-Aspartate <=> ADP + Orthophosphate + 1-(5'-Phosphoribosyl)-5-amino-4-(N-succinocarboxamide)-imidazole (R04591, EC 6.3.2.6). Catalysed by phosphoribosylaminoimidazole-succinocarboxamide synthase: KQ248_18850.
(9) 1-(5'-Phosphoribosyl)-5-amino-4-(N-succinocarboxamide)-imidazole <=> 1-(5'-Phosphoribosyl)-5-amino-4-imidazolecarboxamide. 1-(5'-Phosphoribosyl)-5-amino-4-(N-succinocarboxamide)-imidazole <=> Fumarate + 1-(5'-Phosphoribosyl)-5-amino-4-imidazolecarboxamide (R04559, EC 4.3.2.2). Catalysed by adenylosuccinate lyase: purB (KQ248_14155).
(10) 1-(5'-Phosphoribosyl)-5-amino-4-imidazolecarboxamide => 1-(5'-Phosphoribosyl)-5-formamido-4-imidazolecarboxamide. 10-Formyltetrahydrofolate + 1-(5'-Phosphoribosyl)-5-amino-4-imidazolecarboxamide <=> Tetrahydrofolate + 1-(5'-Phosphoribosyl)-5-formamido-4-imidazolecarboxamide (R04560, EC 2.1.2.3). Catalysed by phosphoribosylaminoimidazolecarboxamide formyltransferase / IMP cyclohydrolase: purH (KQ248_09985).
(11) 1-(5'-Phosphoribosyl)-5-formamido-4-imidazolecarboxamide <=> IMP. IMP + H2O <=> 1-(5'-Phosphoribosyl)-5-formamido-4-imidazolecarboxamide (R01127, EC 3.5.4.10). Catalysed by phosphoribosylaminoimidazolecarboxamide formyltransferase / IMP cyclohydrolase: purH.

Adenine ribonucleotide degradation, AMP => Urate (module M00958, complete in this genome)
(1) AMP => IMP. Reaction R00181. No gene is listed for this step.
(2) IMP => Inosine. IMP + H2O <=> Inosine + Orthophosphate (R01126, EC 3.1.3.5, 3.1.3.-). Catalysed by 5'-nucleotidase: KQ248_03710; 5'/3'-nucleotidase: surE (KQ248_11580), surE (KQ248_19580); GMP/IMP 5'-nucleotidase: yrfG (KQ248_05700).
(3) From the substrate of step 1: AMP => Adenosine. AMP + H2O <=> Adenosine + Orthophosphate (R00183, EC 3.1.3.5). Catalysed by 5'-nucleotidase: KQ248_03710; 5'/3'-nucleotidase: surE.
(4) Adenosine => Inosine. Adenosine + H2O <=> Inosine + Ammonia (R01560, EC 3.5.4.4). Catalysed by purine-nucleoside/S-methyl-5'-thioadenosine phosphorylase / adenosine deaminase: pgeF (KQ248_09030).
(5) Inosine <=> Hypoxanthine. Inosine + Orthophosphate <=> Hypoxanthine + alpha-D-Ribose 1-phosphate (R01863, EC 2.4.2.1). Catalysed by purine-nucleoside/S-methyl-5'-thioadenosine phosphorylase / adenosine deaminase: pgeF; purine/pyrimidine-nucleoside phosphorylase: KQ248_17200.
(6) Hypoxanthine => Xanthine. Hypoxanthine + NAD+ + H2O <=> Xanthine + NADH + H+ (R01768, EC 1.17.1.4). Catalysed by xanthine dehydrogenase YagR molybdenum-binding subunit: KQ248_00485; xanthine dehydrogenase YagS FAD-binding subunit: KQ248_00490; xanthine dehydrogenase small subunit: xdhA (KQ248_10705); xanthine dehydrogenase large subunit: xdhB (KQ248_10700); xanthine dehydrogenase YagT iron-sulfur-binding subunit: KQ248_00495.
(7) Xanthine => Urate. Xanthine + NAD+ + H2O <=> Urate + NADH + H+ (R02103, EC 1.17.1.4). Catalysed by xanthine dehydrogenase YagR molybdenum-binding subunit: KQ248_00485; xanthine dehydrogenase YagS FAD-binding subunit: KQ248_00490; xanthine dehydrogenase small subunit: xdhA; xanthine dehydrogenase large subunit: xdhB; xanthine dehydrogenase YagT iron-sulfur-binding subunit: KQ248_00495.

Guanine ribonucleotide biosynthesis, IMP => GDP,GTP (module M00050, complete in this genome)
(1) IMP => Xanthosine 5'-phosphate. IMP + NAD+ + H2O <=> Xanthosine 5'-phosphate + NADH + H+ (R01130, EC 1.1.1.205). Catalysed by IMP dehydrogenase: guaB (KQ248_11435).
(2) Xanthosine 5'-phosphate => GMP. ATP + Xanthosine 5'-phosphate + Ammonia <=> AMP + Diphosphate + GMP (R01230, EC 6.3.5.2). Catalysed by GMP synthase (glutamine-hydrolysing): guaA (KQ248_11440). Alternatively: ATP + Xanthosine 5'-phosphate + L-Glutamine + H2O <=> AMP + Diphosphate + GMP + L-Glutamate (R01231, EC 6.3.5.2). Catalysed by GMP synthase (glutamine-hydrolysing): guaA.
(3) GMP <=> GDP. ATP + GMP <=> ADP + GDP (R00332, EC 2.7.4.8). Catalysed by guanylate kinase: gmk (KQ248_01880).
(4) GDP <=> GTP. ATP + GDP <=> ADP + GTP (R00330, EC 2.7.4.6). Catalysed by nucleoside-diphosphate kinase: ndk (KQ248_11315).

Adenine ribonucleotide biosynthesis, IMP => ADP,ATP (module M00049, complete in this genome)
(1) IMP => N6-(1,2-Dicarboxyethyl)-AMP. GTP + IMP + L-Aspartate <=> GDP + Orthophosphate + N6-(1,2-Dicarboxyethyl)-AMP (R01135, EC 6.3.4.4). Catalysed by adenylosuccinate synthase: KQ248_08925.
(2) N6-(1,2-Dicarboxyethyl)-AMP => AMP. N6-(1,2-Dicarboxyethyl)-AMP <=> Fumarate + AMP (R01083, EC 4.3.2.2). Catalysed by adenylosuccinate lyase: purB.
(3) AMP <=> ADP. ATP + AMP <=> 2 ADP (R00127, EC 2.7.4.3). Catalysed by adenylate kinase: adk (KQ248_11630).
(4) ADP <=> ATP. ATP + NDP <=> ADP + Nucleoside triphosphate (R00331, EC 2.7.4.6). Catalysed by nucleoside-diphosphate kinase: ndk.

Deoxyribonucleotide biosynthesis, ADP/GDP/CDP/UDP => dATP/dGTP/dCTP/dUTP (module M00053, complete in this genome)
(1) ADP => dADP. dADP + Thioredoxin disulfide + H2O <=> Thioredoxin + ADP (R02017, EC 1.17.4.1). Catalysed by ribonucleoside-diphosphate reductase alpha chain: KQ248_03415, KQ248_12005; ribonucleoside-diphosphate reductase beta chain: KQ248_12000.
(2) dADP <=> dATP. ATP + dADP <=> ADP + dATP (R01137, EC 2.7.4.6). Catalysed by nucleoside-diphosphate kinase: ndk.
(3) New starting compound: GDP => dGDP. dGDP + Thioredoxin disulfide + H2O <=> GDP + Thioredoxin (R02019, EC 1.17.4.1). Catalysed by ribonucleoside-diphosphate reductase alpha chain: KQ248_03415, KQ248_12005; ribonucleoside-diphosphate reductase beta chain: KQ248_12000.
(4) dGDP <=> dGTP. ATP + dGDP <=> ADP + dGTP (R01857, EC 2.7.4.6). Catalysed by nucleoside-diphosphate kinase: ndk.
(5) New starting compound: CDP => dCDP. dCDP + Thioredoxin disulfide + H2O <=> Thioredoxin + CDP (R02024, EC 1.17.4.1). Catalysed by ribonucleoside-diphosphate reductase alpha chain: KQ248_03415, KQ248_12005; ribonucleoside-diphosphate reductase beta chain: KQ248_12000.
(6) dCDP => dCTP. ATP + dCDP <=> ADP + dCTP (R02326, EC 2.7.4.6). Catalysed by nucleoside-diphosphate kinase: ndk.
(7) New starting compound: UDP => dUDP. dUDP + Thioredoxin disulfide + H2O <=> Thioredoxin + UDP (R02018, EC 1.17.4.1). Catalysed by ribonucleoside-diphosphate reductase alpha chain: KQ248_03415, KQ248_12005; ribonucleoside-diphosphate reductase beta chain: KQ248_12000.
(8) dUDP => dUTP. ATP + dUDP <=> ADP + dUTP (R02331, EC 2.7.4.6). Catalysed by nucleoside-diphosphate kinase: ndk.

Guanine ribonucleotide degradation, GMP => Urate (module M00959, complete in this genome)
(1) GMP => Guanosine. GMP + H2O <=> Guanosine + Orthophosphate (R01227, EC 3.1.3.5, 3.1.3.-). Catalysed by 5'-nucleotidase: KQ248_03710; 5'/3'-nucleotidase: surE; GMP/IMP 5'-nucleotidase: yrfG.
(2) Guanosine <=> Guanine. Guanosine + Orthophosphate <=> Guanine + alpha-D-Ribose 1-phosphate (R02147, EC 2.4.2.1). Catalysed by purine-nucleoside/S-methyl-5'-thioadenosine phosphorylase / adenosine deaminase: pgeF; purine/pyrimidine-nucleoside phosphorylase: KQ248_17200.
(3) Guanine => Xanthine. Guanine + H2O <=> Xanthine + Ammonia (R01676, EC 3.5.4.3). Catalysed by guanine deaminase: guaD (KQ248_10690).
(4) Xanthine => Urate. Reaction R02103 (KQ248_00485, KQ248_00490, xdhA, xdhB, KQ248_00495), as in step 7 of module M00958.

Purine degradation, xanthine => urea (module M00546, partly present)
(1) Xanthine => Urate. Reaction R02103 (KQ248_00485, KQ248_00490, xdhA, xdhB, KQ248_00495), as in step 7 of module M00958.
(2) Urate => 5-Hydroxyisourate. Reaction R02106 or R09514. No gene is listed for this step.
(3) 5-Hydroxyisourate => 5-Hydroxy-2-oxo-4-ureido-2,5-dihydro-1H-imidazole-5-carboxylate. 5-Hydroxyisourate + H2O <=> 5-Hydroxy-2-oxo-4-ureido-2,5-dihydro-1H-imidazole-5-carboxylate (R06601, EC 3.5.2.17). Catalysed by 5-hydroxyisourate hydrolase: uraH (KQ248_10650), uraH (KQ248_20325).
(4) 5-Hydroxy-2-oxo-4-ureido-2,5-dihydro-1H-imidazole-5-carboxylate => (S)-Allantoin. 5-Hydroxy-2-oxo-4-ureido-2,5-dihydro-1H-imidazole-5-carboxylate <=> (S)-Allantoin + CO2 (R06604, EC 4.1.1.97). Catalysed by 2-oxo-4-hydroxy-4-carboxy-5-ureidoimidazoline decarboxylase: uraD (KQ248_10640).
(5) (S)-Allantoin <=> Allantoate. (S)-Allantoin + H2O <=> Allantoate (R02425, EC 3.5.2.5). Catalysed by allantoinase: KQ248_08380, puuE (KQ248_10645).
(6) Allantoate <=> Urea. Allantoate + H2O <=> (S)-Ureidoglycolate + Urea (R02422, EC 3.5.3.4). Catalysed by allantoicase: alc (KQ248_10635).

Further reactions
D-Ribose 5-phosphate => 5-Phospho-alpha-D-ribose 1-diphosphate. ATP + D-Ribose 5-phosphate <=> AMP + 5-Phospho-alpha-D-ribose 1-diphosphate (R01049, EC 2.7.6.1). Catalysed by ribose-phosphate pyrophosphokinase: KQ248_10305.
1-(5'-Phosphoribosyl)-5-amino-4-imidazolecarboxamide <=> 5-Amino-4-imidazolecarboxyamide. 1-(5'-Phosphoribosyl)-5-amino-4-imidazolecarboxamide + Diphosphate <=> 5-Amino-4-imidazolecarboxyamide + 5-Phospho-alpha-D-ribose 1-diphosphate (R04378, EC 2.4.2.7). Catalysed by adenine phosphoribosyltransferase: KQ248_16815.
AMP => Adenine. AMP + H2O <=> Adenine + D-Ribose 5-phosphate (R00182, EC 3.2.2.4). Catalysed by AMP nucleosidase: amn (KQ248_07855); pyrimidine/purine-5'-nucleotide nucleosidase: ppnN (KQ248_03405).
Adenine => Hypoxanthine. Adenine + H2O <=> Hypoxanthine + Ammonia (R01244, EC 3.5.4.2). Catalysed by adenine deaminase: KQ248_09195.
Hypoxanthine => IMP. IMP + Diphosphate <=> Hypoxanthine + 5-Phospho-alpha-D-ribose 1-diphosphate (R01132, EC 2.4.2.8). Catalysed by hypoxanthine phosphoribosyltransferase: KQ248_10380.
dAMP <=> dADP. ATP + dAMP <=> ADP + dADP (R01547, EC 2.7.4.3). Catalysed by adenylate kinase: adk.
dAMP <=> Deoxyadenosine. dAMP + H2O <=> Deoxyadenosine + Orthophosphate (R02088, EC 3.1.3.5). Catalysed by 5'-nucleotidase: KQ248_03710; 5'/3'-nucleotidase: surE.
AMP <=> Adenine. AMP + Diphosphate <=> Adenine + 5-Phospho-alpha-D-ribose 1-diphosphate (R00190, EC 2.4.2.7). Catalysed by adenine phosphoribosyltransferase: KQ248_16815.
Adenosine <=> Adenine. Adenosine + Orthophosphate <=> Adenine + alpha-D-Ribose 1-phosphate (R01561, EC 2.4.2.1). Catalysed by purine-nucleoside/S-methyl-5'-thioadenosine phosphorylase / adenosine deaminase: pgeF; purine/pyrimidine-nucleoside phosphorylase: KQ248_17200.
Xanthine => Xanthosine 5'-phosphate. Xanthosine 5'-phosphate + Diphosphate <=> Xanthine + 5-Phospho-alpha-D-ribose 1-diphosphate (R02142, EC 2.4.2.22, 2.4.2.8). Catalysed by hypoxanthine phosphoribosyltransferase: KQ248_10380; xanthine phosphoribosyltransferase: KQ248_01750.
Xanthosine 5'-phosphate => Xanthosine. Xanthosine 5'-phosphate + H2O <=> Xanthosine + Orthophosphate (R02719, EC 3.1.3.5). Catalysed by 5'-nucleotidase: KQ248_03710; 5'/3'-nucleotidase: surE.
Xanthosine <=> Xanthine. Xanthosine + Orthophosphate <=> Xanthine + alpha-D-Ribose 1-phosphate (R02297, EC 2.4.2.1). Catalysed by purine/pyrimidine-nucleoside phosphorylase: KQ248_17200.
(S)-Ureidoglycolate <=> Urea + Glyoxylate. (S)-Ureidoglycolate <=> Glyoxylate + Urea (R00776, EC 4.3.2.3). Catalysed by ureidoglycolate lyase: KQ248_10630.
Urea => HCO3- + Ammonia. Urea + 2 H2O <=> HCO3- + 2 Ammonia (R13420, EC 3.5.1.5). Catalysed by urease subunit alpha: ureC (KQ248_07940); urease subunit beta: KQ248_07945; urease subunit gamma: ureA (KQ248_07955).
Carbamoyl phosphate => HCO3- + Ammonia. ATP + Ammonia + HCO3- <=> ADP + Carbamoyl phosphate + H2O (R00150, EC 2.7.2.2). Catalysed by carbamate kinase: arcC (KQ248_06475).
P1,P4-Bis(5'-adenosyl)tetraphosphate => ADP. P1,P4-Bis(5'-adenosyl)tetraphosphate + H2O <=> 2 ADP (R00125, EC 3.6.1.41). Catalysed by bis(5'-nucleosyl)-tetraphosphatase (symmetrical): KQ248_01185.
ATP => AMP. ATP + H2O <=> AMP + Diphosphate (R00087, EC 3.6.1.9). Catalysed by nucleoside triphosphate diphosphatase: mazG (KQ248_12060).
ATP => 3',5'-Cyclic AMP. ATP <=> 3',5'-Cyclic AMP + Diphosphate (R00089, EC 4.6.1.1). Catalysed by adenylate cyclase: KQ248_01900, KQ248_17455; adenylate cyclase, class 1: KQ248_01615.
3',5'-Cyclic AMP => AMP. 3',5'-Cyclic AMP + H2O <=> AMP (R00191, EC 3.1.4.53). Catalysed by 3',5'-cyclic-AMP phosphodiesterase: cpdA (KQ248_07550).
ATP => dATP. ATP + Formate <=> dATP + CO2 + H2O (R11634, EC 1.1.98.6). Catalysed by ribonucleoside-triphosphate reductase (formate): KQ248_22030.
Guanine => GMP. GMP + Diphosphate <=> Guanine + 5-Phospho-alpha-D-ribose 1-diphosphate (R01229, EC 2.4.2.22, 2.4.2.8). Catalysed by hypoxanthine phosphoribosyltransferase: KQ248_10380; xanthine phosphoribosyltransferase: KQ248_01750.
GDP => GMP. GDP + H2O <=> GMP + Orthophosphate (R00328, EC 3.6.1.6). Catalysed by soluble calcium-activated nucleotidase 1: KQ248_14365.
dGTP => dGMP. dGTP + H2O <=> dGMP + Diphosphate (R01855, EC 3.6.1.-). Catalysed by XTP/dITP diphosphohydrolase: rdgB (KQ248_06510), KQ248_19525.
dGMP <=> Deoxyguanosine. dGMP + H2O <=> Deoxyguanosine + Orthophosphate (R01968, EC 3.1.3.5). Catalysed by 5'-nucleotidase: KQ248_03710; 5'/3'-nucleotidase: surE.
dGMP <=> dGDP. ATP + dGMP <=> ADP + dGDP (R02090, EC 2.7.4.8). Catalysed by guanylate kinase: gmk.
N6-Succino-2-amino-2'-deoxyadenylate => dZMP. N6-Succino-2-amino-2'-deoxyadenylate <=> dZMP + Fumarate (R12851, EC 4.3.2.2). Catalysed by adenylosuccinate lyase: purB.
dZMP => dZDP. dZMP + ATP <=> dZDP + ADP (R12852, EC 2.7.4.8). Catalysed by guanylate kinase: gmk.
dZDP => dZTP. dZDP + ATP <=> dZTP + ADP (R12853, EC 2.7.4.6). Catalysed by nucleoside-diphosphate kinase: ndk.
dGTP => Deoxyguanosine. dGTP + H2O <=> Deoxyguanosine + Triphosphate (R01856, EC 3.1.5.1). Catalysed by dGTPase: KQ248_13515, dgt (KQ248_19475).
GTP => GMP. GTP + H2O <=> GMP + Diphosphate (R00426, EC 3.6.1.9). Catalysed by nucleoside triphosphate diphosphatase: mazG.
GTP => Guanosine 3'-diphosphate 5'-triphosphate. ATP + GTP <=> AMP + Guanosine 3'-diphosphate 5'-triphosphate (R00429, EC 2.7.6.5). Catalysed by GTP pyrophosphokinase: relA (KQ248_12055); GTP diphosphokinase / guanosine-3',5'-bis(diphosphate) 3'-diphosphatase: spoT (KQ248_01890).
Guanosine 3'-diphosphate 5'-triphosphate <=> Guanosine 3',5'-bis(diphosphate). Guanosine 3'-diphosphate 5'-triphosphate + H2O <=> Guanosine 3',5'-bis(diphosphate) + Orthophosphate (R03409, EC 3.6.1.11, 3.6.1.40). Catalysed by exopolyphosphatase / guanosine-5'-triphosphate,3'-diphosphate pyrophosphatase: ppx (KQ248_01480).
Guanosine 3',5'-bis(diphosphate) <=> GDP. Guanosine 3',5'-bis(diphosphate) + H2O <=> GDP + Diphosphate (R00336, EC 3.1.7.2). Catalysed by GTP diphosphokinase / guanosine-3',5'-bis(diphosphate) 3'-diphosphatase: spoT.
GTP => 3',5'-Cyclic GMP. GTP <=> 3',5'-Cyclic GMP + Diphosphate (R00434, EC 4.6.1.1). Catalysed by adenylate cyclase: KQ248_01900, KQ248_17455; adenylate cyclase, class 1: KQ248_01615.
GTP => dGTP. GTP + Formate <=> dGTP + CO2 + H2O (R11633, EC 1.1.98.6). Catalysed by ribonucleoside-triphosphate reductase (formate): KQ248_22030.
IDP <=> ITP. ATP + IDP <=> ADP + ITP (R00722, EC 2.7.4.6). Catalysed by nucleoside-diphosphate kinase: ndk.
ITP => IMP. ITP + H2O <=> IMP + Diphosphate (R00720, EC 3.6.1.66). Catalysed by XTP/dITP diphosphohydrolase: rdgB, KQ248_19525; nucleoside triphosphate diphosphatase: mazG.
IDP => IMP. IDP + H2O <=> IMP + Orthophosphate (R00961, EC 3.6.1.6). Catalysed by soluble calcium-activated nucleotidase 1: KQ248_14365.
ADP-ribose => D-Ribose 5-phosphate. ADP-ribose + H2O <=> AMP + D-Ribose 5-phosphate (R01054, EC 3.6.1.13, 3.6.1.-). Catalysed by ADP-ribose diphosphatase: KQ248_07540; ADP compounds hydrolase: nudE (KQ248_05705).
alpha-D-Ribose 1-phosphate <=> D-Ribose 5-phosphate (R01057, EC 5.4.2.2). Catalysed by phosphoglucomutase: pgm (KQ248_14860); phosphomannomutase / phosphoglucomutase: algC (KQ248_01840).
XTP => Xanthosine 5'-phosphate. XTP + H2O <=> Xanthosine 5'-phosphate + Diphosphate (R02720, EC 3.6.1.66). Catalysed by XTP/dITP diphosphohydrolase: rdgB, KQ248_19525.
dIDP <=> dITP. ATP + dIDP <=> ADP + dITP (R03530, EC 2.7.4.6). Catalysed by nucleoside-diphosphate kinase: ndk.
dITP => 2'-Deoxyinosine 5'-phosphate. dITP + H2O <=> 2'-Deoxyinosine 5'-phosphate + Diphosphate (R03531, EC 3.6.1.66). Catalysed by XTP/dITP diphosphohydrolase: rdgB, KQ248_19525.
3'-AMP => Adenosine. 3'-AMP + H2O <=> Adenosine + Orthophosphate (R01562, EC 3.1.3.6). Catalysed by 5'/3'-nucleotidase: surE.
Guanosine 3'-phosphate => Guanosine. Guanosine 3'-phosphate + H2O <=> Guanosine + Orthophosphate (R02148, EC 3.1.3.6). Catalysed by 5'/3'-nucleotidase: surE.
Sulfate => Adenylyl sulfate. ATP + Sulfate <=> Diphosphate + Adenylyl sulfate (R00529, EC 2.7.7.4). Catalysed by bifunctional enzyme CysN/CysC: cysN (KQ248_09740); sulfate adenylyltransferase subunit 2: cysD (KQ248_09735).
Adenylyl sulfate => 3'-Phosphoadenylyl sulfate. ATP + Adenylyl sulfate <=> ADP + 3'-Phosphoadenylyl sulfate (R00509, EC 2.7.1.25). Catalysed by bifunctional enzyme CysN/CysC: cysN.

Modules complete in this genome
De novo purine biosynthesis, PRPP + glutamine => IMP (M00048)
Adenine ribonucleotide biosynthesis, IMP => ADP,ATP (M00049)
Guanine ribonucleotide biosynthesis, IMP => GDP,GTP (M00050)
Deoxyribonucleotide biosynthesis, ADP/GDP/CDP/UDP => dATP/dGTP/dCTP/dUTP (M00053)
PRPP biosynthesis, ribose-5P => PRPP (M00005)
Guanine ribonucleotide degradation, GMP => Urate (M00959)
Adenine ribonucleotide degradation, AMP => Urate (M00958)
